ecModel_batch_curated (Yeast-Species-GEMs, ec_Kluyveromyces_marxianus_GEM): MAPK signaling pathway - yeast
Organism: Kluyveromyces marxianus
32 reactions and 12 genes.

reaction | equation | compartment | EC | gene rule | PMID
r_0256: catalase | 2 hydrogen peroxide → 2 H2O + oxygen | peroxisome | 1.11.1.6 | CTA1 | -
r_0688: L-lactaldehyde:NADP+ 1-oxidoreductase | H+ + methylglyoxal + NADPH → (S)-lactaldehyde + NADP(+) | cytoplasm | 1.1.1.-, 1.1.1.21, 1.1.1.265, 1.1.1.283 | GRE3 or GRE2 | -
r_2820: phosphatidylinositol 4-kinase (1-16:0, 2-16:1), cell envelope | ATP + 1-phosphatidyl-1D-myo-inositol (1-16:0, 2-16:1) → H+ + ADP + 1-phosphatidyl-1D-myo-inositol 4-phosphate (1-16:0, 2-16:1) | cell envelope | 2.7.1.67 | LSB6 or STT4 | -
r_2868: PI 4-P 5-kinase (1-16:0, 2-16:1), cell envelope | ATP + 1-phosphatidyl-1D-myo-inositol 4-phosphate (1-16:0, 2-16:1) → H+ + ADP + 1-phosphatidyl-1D-myo-inositol 4,5-bisphosphate (1-16:0, 2-16:1) | cell envelope | 2.7.1.68 | MSS4 | -
r_2821: phosphatidylinositol 4-kinase (1-16:1, 2-16:1), cell envelope | ATP + 1-phosphatidyl-1D-myo-inositol (1-16:1, 2-16:1) → H+ + ADP + 1-phosphatidyl-1D-myo-inositol 4-phosphate (1-16:1, 2-16:1) | cell envelope | 2.7.1.67 | LSB6 or STT4 | -
r_2869: PI 4-P 5-kinase (1-16:1, 2-16:1), cell envelope | ATP + 1-phosphatidyl-1D-myo-inositol 4-phosphate (1-16:1, 2-16:1) → H+ + ADP + 1-phosphatidyl-1D-myo-inositol 4,5-bisphosphate (1-16:1, 2-16:1) | cell envelope | 2.7.1.68 | MSS4 | -
r_2822: phosphatidylinositol 4-kinase (1-18:0, 2-16:1), cell envelope | ATP + 1-phosphatidyl-1D-myo-inositol (1-18:0, 2-16:1) → H+ + ADP + 1-phosphatidyl-1D-myo-inositol 4-phosphate (1-18:0, 2-16:1) | cell envelope | 2.7.1.67 | LSB6 or STT4 | -
r_2870: PI 4-P 5-kinase (1-18:0, 2-16:1), cell envelope | ATP + 1-phosphatidyl-1D-myo-inositol 4-phosphate (1-18:0, 2-16:1) → H+ + ADP + 1-phosphatidyl-1D-myo-inositol 4,5-bisphosphate (1-18:0, 2-16:1) | cell envelope | 2.7.1.68 | MSS4 | -
r_2823: phosphatidylinositol 4-kinase (1-18:1, 2-16:1), cell envelope | ATP + 1-phosphatidyl-1D-myo-inositol (1-18:1, 2-16:1) → H+ + ADP + 1-phosphatidyl-1D-myo-inositol 4-phosphate (1-18:1, 2-16:1) | cell envelope | 2.7.1.67 | LSB6 or STT4 | -
r_2871: PI 4-P 5-kinase (1-18:1, 2-16:1), cell envelope | ATP + 1-phosphatidyl-1D-myo-inositol 4-phosphate (1-18:1, 2-16:1) → H+ + ADP + 1-phosphatidyl-1D-myo-inositol 4,5-bisphosphate (1-18:1, 2-16:1) | cell envelope | 2.7.1.68 | MSS4 | -
r_2824: phosphatidylinositol 4-kinase (1-16:0, 2-18:1), cell envelope | ATP + 1-phosphatidyl-1D-myo-inositol (1-16:0, 2-18:1) → H+ + ADP + 1-phosphatidyl-1D-myo-inositol 4-phosphate (1-16:0, 2-18:1) | cell envelope | 2.7.1.67 | LSB6 or STT4 | -
r_2872: PI 4-P 5-kinase (1-16:0, 2-18:1), cell envelope | ATP + 1-phosphatidyl-1D-myo-inositol 4-phosphate (1-16:0, 2-18:1) → H+ + ADP + 1-phosphatidyl-1D-myo-inositol 4,5-bisphosphate (1-16:0, 2-18:1) | cell envelope | 2.7.1.68 | MSS4 | -
r_2825: phosphatidylinositol 4-kinase (1-16:1, 2-18:1), cell envelope | ATP + 1-phosphatidyl-1D-myo-inositol (1-16:1, 2-18:1) → H+ + ADP + 1-phosphatidyl-1D-myo-inositol 4-phosphate (1-16:1, 2-18:1) | cell envelope | 2.7.1.67 | LSB6 or STT4 | -
r_2873: PI 4-P 5-kinase (1-16:1, 2-18:1), cell envelope | ATP + 1-phosphatidyl-1D-myo-inositol 4-phosphate (1-16:1, 2-18:1) → H+ + ADP + 1-phosphatidyl-1D-myo-inositol 4,5-bisphosphate (1-16:1, 2-18:1) | cell envelope | 2.7.1.68 | MSS4 | -
r_2826: phosphatidylinositol 4-kinase (1-18:0, 2-18:1), cell envelope | ATP + 1-phosphatidyl-1D-myo-inositol (1-18:0, 2-18:1) → H+ + ADP + 1-phosphatidyl-1D-myo-inositol 4-phosphate (1-18:0, 2-18:1) | cell envelope | 2.7.1.67 | LSB6 or STT4 | -
r_2874: PI 4-P 5-kinase (1-18:0, 2-18:1), cell envelope | ATP + 1-phosphatidyl-1D-myo-inositol 4-phosphate (1-18:0, 2-18:1) → H+ + ADP + 1-phosphatidyl-1D-myo-inositol 4,5-bisphosphate (1-18:0, 2-18:1) | cell envelope | 2.7.1.68 | MSS4 | -
r_2827: phosphatidylinositol 4-kinase (1-18:1, 2-18:1), cell envelope | ATP + 1-phosphatidyl-1D-myo-inositol (1-18:1, 2-18:1) → H+ + ADP + 1-phosphatidyl-1D-myo-inositol 4-phosphate (1-18:1, 2-18:1) | cell envelope | 2.7.1.67 | LSB6 or STT4 | -
r_2875: PI 4-P 5-kinase (1-18:1, 2-18:1), cell envelope | ATP + 1-phosphatidyl-1D-myo-inositol 4-phosphate (1-18:1, 2-18:1) → H+ + ADP + 1-phosphatidyl-1D-myo-inositol 4,5-bisphosphate (1-18:1, 2-18:1) | cell envelope | 2.7.1.68 | MSS4 | -
r_2860: PI 4-P 5-kinase (1-16:0, 2-16:1), nucleus | ATP + 1-phosphatidyl-1D-myo-inositol 4-phosphate (1-16:0, 2-16:1) → ADP + H+ + 1-phosphatidyl-1D-myo-inositol 4,5-bisphosphate (1-16:0, 2-16:1) | nucleus | 2.7.1.68 | MSS4 | -
r_2861: PI 4-P 5-kinase (1-16:1, 2-16:1), nucleus | ATP + 1-phosphatidyl-1D-myo-inositol 4-phosphate (1-16:1, 2-16:1) → ADP + H+ + 1-phosphatidyl-1D-myo-inositol 4,5-bisphosphate (1-16:1, 2-16:1) | nucleus | 2.7.1.68 | MSS4 | -
r_2862: PI 4-P 5-kinase (1-18:0, 2-16:1), nucleus | ATP + 1-phosphatidyl-1D-myo-inositol 4-phosphate (1-18:0, 2-16:1) → ADP + H+ + 1-phosphatidyl-1D-myo-inositol 4,5-bisphosphate (1-18:0, 2-16:1) | nucleus | 2.7.1.68 | MSS4 | -
r_2863: PI 4-P 5-kinase (1-18:1, 2-16:1), nucleus | ATP + 1-phosphatidyl-1D-myo-inositol 4-phosphate (1-18:1, 2-16:1) → ADP + H+ + 1-phosphatidyl-1D-myo-inositol 4,5-bisphosphate (1-18:1, 2-16:1) | nucleus | 2.7.1.68 | MSS4 | -
r_2864: PI 4-P 5-kinase (1-16:0, 2-18:1), nucleus | ATP + 1-phosphatidyl-1D-myo-inositol 4-phosphate (1-16:0, 2-18:1) → ADP + H+ + 1-phosphatidyl-1D-myo-inositol 4,5-bisphosphate (1-16:0, 2-18:1) | nucleus | 2.7.1.68 | MSS4 | -
r_2865: PI 4-P 5-kinase (1-16:1, 2-18:1), nucleus | ATP + 1-phosphatidyl-1D-myo-inositol 4-phosphate (1-16:1, 2-18:1) → ADP + H+ + 1-phosphatidyl-1D-myo-inositol 4,5-bisphosphate (1-16:1, 2-18:1) | nucleus | 2.7.1.68 | MSS4 | -
r_2866: PI 4-P 5-kinase (1-18:0, 2-18:1), nucleus | ATP + 1-phosphatidyl-1D-myo-inositol 4-phosphate (1-18:0, 2-18:1) → ADP + H+ + 1-phosphatidyl-1D-myo-inositol 4,5-bisphosphate (1-18:0, 2-18:1) | nucleus | 2.7.1.68 | MSS4 | -
r_2867: PI 4-P 5-kinase (1-18:1, 2-18:1), nucleus | ATP + 1-phosphatidyl-1D-myo-inositol 4-phosphate (1-18:1, 2-18:1) → ADP + H+ + 1-phosphatidyl-1D-myo-inositol 4,5-bisphosphate (1-18:1, 2-18:1) | nucleus | 2.7.1.68 | MSS4 | -
arm_r_0005: 1,3-beta-glucan synthase (arm) | UDP-D-glucose → pmet_r_0005 | cytoplasm | - | GSC2 or FKS3 or (FKS1 and ELO2) | -
r_0005No1: 1,3-beta-glucan synthase (No1) | pmet_r_0005 [cytoplasm] + 2.0129e-05 prot_W0THG6 [cytoplasm] → (1->3)-beta-D-glucan [cell envelope] + H+ [cytoplasm] + UDP [cytoplasm] | several | - | GSC2 | -
r_0005No2: 1,3-beta-glucan synthase (No2) | pmet_r_0005 [cytoplasm] + 2.0129e-05 prot_W0T4N5 [cytoplasm] → (1->3)-beta-D-glucan [cell envelope] + H+ [cytoplasm] + UDP [cytoplasm] | several | - | ELO2 | -
r_0255No1: catalase (No1) | 2 hydrogen peroxide + 3.268e-10 prot_W0TDD2 → 2 H2O + oxygen | cytoplasm | - | CTT1 | -
r_0491No1: glycerol-3-phosphate dehydrogenase (NAD) (No1) | dihydroxyacetone phosphate + H+ + NADH + 7.1225e-07 prot_W0T4T5 → glycerol 3-phosphate + NAD | cytoplasm | - | GPD2 | -
r_0492No1: glycerol-3-phosphate dehydrogenase (NAD) (No1) | dihydroxyacetone phosphate [mitochondrion] + H+ [mitochondrion] + NADH [mitochondrion] + 7.1225e-07 prot_W0T4T5 [cytoplasm] → glycerol 3-phosphate [mitochondrion] + NAD [mitochondrion] | several | - | GPD2 | -

Genes: CTA1, GRE3, GRE2, LSB6, STT4, MSS4, GSC2, FKS3, FKS1, ELO2, CTT1, GPD2